Ribosome - Apilactobacillus bombintestini
KEGG pathway abom03010
Organism: Apilactobacillus bombintestini (Prokaryotes > Bacteria > Bacilli > Apilactobacillus)
Projected from a reference pathway through KEGG orthologs, so not all of it need apply to this organism.
Class: Genetic Information Processing > Translation

## Genes
D7I45_00135: 16S ribosomal RNA [K01977]
D7I45_02350: 16S ribosomal RNA [K01977]
D7I45_04220: 16S ribosomal RNA [K01977]
D7I45_05355: 16S ribosomal RNA [K01977]
D7I45_05590: 16S ribosomal RNA [K01977]
D7I45_00130: 23S ribosomal RNA [K01980]
D7I45_02365: 23S ribosomal RNA [K01980]
D7I45_04215: 23S ribosomal RNA [K01980]
D7I45_05340: 23S ribosomal RNA [K01980]
D7I45_05585: 23S ribosomal RNA [K01980]
rrf (D7I45_00125): 5S ribosomal RNA [K01985]
rrf (D7I45_02370): 5S ribosomal RNA [K01985]
rrf (D7I45_04210): 5S ribosomal RNA [K01985]
rrf (D7I45_05335): 5S ribosomal RNA [K01985]
rrf (D7I45_05580): 5S ribosomal RNA [K01985]
rpsA (D7I45_03240): 30S ribosomal protein S1 [K02945]
rpsB (D7I45_02895): 30S ribosomal protein S2 [K02967]
D7I45_02005: 30S ribosomal protein S3 [K02982]
D7I45_04530: 30S ribosomal protein S4 [K02986]
D7I45_02060: 30S ribosomal protein S5 [K02988]
D7I45_00360: 30S ribosomal protein S6 [K02990]
D7I45_01960: 30S ribosomal protein S7 [K02992]
D7I45_02045: 30S ribosomal protein S8 [K02994]
D7I45_02140: 30S ribosomal protein S9 [K02996]
D7I45_01970: 30S ribosomal protein S10 [K02946]
D7I45_02100: 30S ribosomal protein S11 [K02948]
D7I45_01955: 30S ribosomal protein S12 [K02950]
D7I45_02095: 30S ribosomal protein S13 [K02952]
D7I45_02040: type Z 30S ribosomal protein S14 [K02954]
D7I45_02780: 30S ribosomal protein S15 [K02956]
D7I45_03635: 30S ribosomal protein S16 [K02959]
D7I45_02020: 30S ribosomal protein S17 [K02961]
rpsR (D7I45_00350): 30S ribosomal protein S18 [K02963]
D7I45_01995: 30S ribosomal protein S19 [K02965]
D7I45_02775: 30S ribosomal protein S20 [K02968]
D7I45_03095: 30S ribosomal protein S21 [K02970]
D7I45_05165: 50S ribosomal protein L1 [K02863]
D7I45_01990: 50S ribosomal protein L2 [K02886]
D7I45_01975: 50S ribosomal protein L3 [K02906]
D7I45_01980: 50S ribosomal protein L4 [K02926]
D7I45_02035: 50S ribosomal protein L5 [K02931]
D7I45_02050: 50S ribosomal protein L6 [K02933]
D7I45_00340: 50S ribosomal protein L9 [K02939]
D7I45_05160: 50S ribosomal protein L10 [K02864]
rplK (D7I45_05170): 50S ribosomal protein L11 [K02867]
D7I45_05155: 50S ribosomal protein L7/L12 [K02935]
D7I45_02135: 50S ribosomal protein L13 [K02871]
D7I45_02025: 50S ribosomal protein L14 [K02874]
D7I45_02070: 50S ribosomal protein L15 [K02876]
D7I45_02010: 50S ribosomal protein L16 [K02878]
D7I45_02110: 50S ribosomal protein L17 [K02879]
D7I45_02055: 50S ribosomal protein L18 [K02881]
D7I45_03655: 50S ribosomal protein L19 [K02884]
D7I45_03930: 50S ribosomal protein L20 [K02887]
rplU (D7I45_03450): 50S ribosomal protein L21 [K02888]
D7I45_02000: 50S ribosomal protein L22 [K02890]
D7I45_01985: 50S ribosomal protein L23 [K02892]
D7I45_02030: 50S ribosomal protein L24 [K02895]
D7I45_03460: 50S ribosomal protein L27 [K02899]
D7I45_03565: 50S ribosomal protein L28 [K02902]
D7I45_02015: 50S ribosomal protein L29 [K02904]
D7I45_02065: 50S ribosomal protein L30 [K02907]
D7I45_05460: type B 50S ribosomal protein L31 [K02909]
rpmF (D7I45_03880): 50S ribosomal protein L32 [K02911]
rpmG (D7I45_03390): 50S ribosomal protein L33 [K02913]
rpmG (D7I45_05185): 50S ribosomal protein L33 [K02913]
D7I45_00400: 50S ribosomal protein L34 [K02914]
D7I45_03935: 50S ribosomal protein L35 [K02916]
D7I45_02090: 50S ribosomal protein L36 [K02919]
